Ubiquinone biosynthesis in Vanrija humicola

Class: Cofactor biosynthesis. Proteins placed by automatic annotation (unreviewed entries).

Member: 2-methoxy-6-polyprenyl-1,4-benzoquinol methylase (EC 2.1.1.201). Genes: COQ5 (VHUM_00096, A0A7D8V336)
  a 2-methoxy-6-(all-trans-polyprenyl)benzene-1,4-diol + S-adenosyl-L-methionine = a 5-methoxy-2-methyl-3-(all-trans-polyprenyl)benzene-1,4-diol + S-adenosyl-L-homocysteine + H(+) [RHEA:28286]
Member: 3-demethylubiquinol 3-O-methyltransferase (EC 2.1.1.64); polyprenyldihydroxybenzoate methyltransferase (EC 2.1.1.114). Genes: COQ3 (VHUM_00982, A0A7D8ZGP4)
  a 3-demethylubiquinol + S-adenosyl-L-methionine = a ubiquinol + S-adenosyl-L-homocysteine + H(+) [RHEA:44380]
  a 3-demethylubiquinone + S-adenosyl-L-methionine = a ubiquinone + S-adenosyl-L-homocysteine [RHEA:81215]
  a 3,4-dihydroxy-5-(all-trans-polyprenyl)benzoate + S-adenosyl-L-methionine = a 4-hydroxy-3-methoxy-5-(all-trans-polyprenyl)benzoate + S-adenosyl-L-homocysteine + H(+) [RHEA:44452]
Member: 4-hydroxybenzoate polyprenyltransferase (EC 2.5.1.39). Genes: VHUM_04272 (A0A7D8UYD7)
  an all-trans-polyprenyl diphosphate + 4-hydroxybenzoate = a 4-hydroxy-3-(all-trans-polyprenyl)benzoate + diphosphate [RHEA:44504]
Member: 3-demethoxyubiquinol 3-hydroxylase (EC 1.14.99.60). Genes: COQ7 (VHUM_03694, A0A7D8UX28)
  a 5-methoxy-2-methyl-3-(all-trans-polyprenyl)benzene-1,4-diol + AH2 + O2 = a 3-demethylubiquinol + A + H2O [RHEA:50908]
Member: 4-hydroxy-3-methoxy-5-polyprenylbenzoate decarboxylase (EC 4.1.1.130). Genes: COQ4 (VHUM_03510, A0A7D8UWR3)
  a 4-hydroxy-3-methoxy-5-(all-trans-polyprenyl)benzoate + H(+) = a 2-methoxy-6-(all-trans-polyprenyl)phenol + CO2 [RHEA:81179]
